# NTRK3
Organism: Gallus gallus
Protein name: NT-3 growth factor receptor

Ligands in cell-cell communication lists:
1. NTF3 (Neurotrophin-3): listed by ConnectomeDB2025; inferred from the human pair; PMID 7679912, 9488719
2. PTPRS (Receptor-type tyrosine-protein phosphatase S): listed by ConnectomeDB2025; inferred from the human pair; PMID 21262467